# Protein homeostasis > ubiquitin-proteasome system > 26S proteasome > 19S regulatory particle > non-ATPase components > regulatory component RPN3

Organism: Olea europaea
Source: MapMan bin assignment (PLAZA 5.0)

Genes assigned to this bin (3):
- Oeu006691.1
- Oeu019917.1
- Oeu028972.1

Identifier: 19.2.5.2.2.3
Parent bin: Protein homeostasis > ubiquitin-proteasome system > 26S proteasome > 19S regulatory particle > non-ATPase components
